Organism: Streptomyces griseoluteus. Proteins placed by automatic annotation (unreviewed entries).

Sub-pathway: ppGpp from GTP
Step 1 of 2: GTP diphosphokinase (EC 2.7.6.5). Genes: E5082_20825 (A0A4Z1DCV6)
  GTP + ATP = guanosine 3'-diphosphate 5'-triphosphate + AMP [RHEA:22088]

Pathway: ppGpp biosynthesis (purine metabolism) in Streptomyces griseoluteus.
